Clusters of the STRING functional association network
Organism: Alteromonas mediterranea

Ubiquinol-cytochrome-c reductase activity, and NAD(P)H-binding: AMJ81640.1, AMJ81641.1, AMJ81642.1, AMJ82082.1, AMJ83998.1
Mixed, incl. Heme O metabolic process, and Respiratory chain complex IV assembly: AMJ84378.1, AMJ84482.1, cyoE, AMJ84484.1, AMJ84485.1, AMJ84486.1, AMJ84488.1
ATP synthesis: atpC, atpD, atpG, atpA, atpH, atpF, atpE, atpB
Mixed, incl. Helix_turn_helix, cAMP Regulatory protein, and Cytochrome C biogenesis protein transmembrane region: AMJ82882.1, AMJ82883.1, AMJ82884.1, AMJ82885.1, AMJ82886.1
Cytochrome complex assembly: ccmA, AMJ81782.1, ccmC, AMJ81784.1, ccmE, AMJ81786.1, AMJ81787.1, AMJ84659.1, AMJ81788.1, AMJ81789.1, AMJ84063.1
Protein-heme linkage, and Cytochrome complex assembly: ccmE, AMJ81786.1, AMJ81787.1, AMJ84659.1, AMJ81788.1
Mixed, incl. Aerobic electron transport chain, and Sulfur dioxygenase activity: AMJ80959.1, AMJ81022.1, AMJ81023.1, AMJ81024.1, AMJ81025.1, AMJ81026.1, AMJ81027.1, AMJ84603.1, AMJ81028.1, AMJ81029.1, AMJ81030.1, AMJ81031.1, AMJ81032.1, AMJ81033.1, AMJ81034.1, AMJ81035.1, AMJ81036.1, AMJ81037.1, AMJ81038.1, AMJ81321.1, AMJ83934.1, AMJ83935.1, AMJ84166.1, AMJ84167.1, AMJ84168.1
Mixed, incl. Aerobic electron transport chain, and Sulfur compound transport: AMJ81030.1, AMJ81031.1, AMJ81032.1, AMJ81033.1, AMJ81034.1, AMJ81035.1, AMJ81036.1, AMJ81037.1, AMJ81038.1, AMJ81321.1, AMJ83934.1, AMJ83935.1, AMJ84166.1, AMJ84167.1, AMJ84168.1
Aerobic electron transport chain, and Sulfur compound transport: AMJ81030.1, AMJ81031.1, AMJ81032.1, AMJ81033.1, AMJ83934.1, AMJ83935.1, AMJ84167.1, AMJ84168.1
Mixed, incl. Sulfur dioxygenase activity, and Thioredoxin peroxidase activity: AMJ81034.1, AMJ81035.1, AMJ81036.1, AMJ81037.1, AMJ81038.1, AMJ81321.1
Mixed, incl. Cytochrome c, class IC, and Sulfur dioxygenase activity: AMJ80959.1, AMJ81022.1, AMJ81023.1, AMJ81024.1, AMJ81025.1, AMJ81026.1, AMJ81027.1, AMJ84603.1, AMJ81028.1, AMJ81029.1
Mixed, incl. Sulfur dioxygenase activity, and Transcription regulator Rrf2: AMJ81022.1, AMJ81023.1, AMJ81024.1, AMJ81025.1, AMJ81026.1
Mixed, incl. ATP-binding cassette (ABC) transporter complex, and Pyrroloquinoline quinone biosynthetic process: AMJ81055.1, AMJ81056.1, AMJ81057.1, AMJ81058.1, AMJ81059.1, AMJ82283.1, AMJ84693.1, AMJ83868.1, AMJ84809.1, AMJ83869.1, AMJ83870.1, AMJ83871.1, AMJ83872.1, AMJ83873.1, pqqB, pqqC, AMJ83877.1, pqqE, AMJ83880.1, AMJ83881.1, AMJ83882.1, AMJ83884.1, AMJ83885.1, AMJ83886.1, AMJ84156.1, AMJ84157.1, AV941_18220, AMJ84834.1, AMJ84230.1
Mixed, incl. Pyrroloquinoline quinone biosynthetic process, and FIST N domain: AMJ83868.1, AMJ84809.1, AMJ83869.1, AMJ83870.1, AMJ83871.1, AMJ83872.1, AMJ83873.1, pqqB, pqqC, AMJ83877.1, pqqE, AMJ83880.1, AMJ83881.1, AMJ83882.1, AMJ83884.1, AMJ83885.1, AMJ83886.1
Mixed, incl. Pyrroloquinoline quinone biosynthetic process, and Ethanol oxidation: AMJ83868.1, AMJ84809.1, AMJ83869.1, AMJ83870.1, AMJ83871.1, AMJ83872.1, AMJ83873.1, pqqB, pqqC, AMJ83877.1, pqqE, AMJ83880.1
Mixed, incl. Ligand-gated channel activity, and ABC-2 type transporter: AMJ83869.1, AMJ83870.1, AMJ83871.1, AMJ83872.1, AMJ83873.1
Pyrroloquinoline quinone biosynthetic process: pqqB, pqqC, AMJ83877.1, pqqE, AMJ83880.1
ABC-2 family transporter protein, and Helicase/UvrB, N-terminal: AMJ81055.1, AMJ81056.1, AMJ81057.1, AMJ81058.1, AMJ81059.1
Mixed, incl. Phosphate ion transport, and Ppx/GppA phosphatase: AMJ80974.1, AMJ81341.1, gppA, AMJ81589.1, AMJ81686.1, ppk, AMJ81688.1, AMJ81689.1, AMJ81690.1, pstB, AMJ81692.1, AMJ81693.1, AMJ84715.1, AMJ84716.1, AMJ84771.1, AMJ83378.1, AMJ83380.1, AMJ83768.1, AMJ84045.1, AMJ84046.1, AMJ84047.1, AMJ84048.1
Mixed, incl. Phosphate ion transport, and Ppx/GppA phosphatase: AMJ80974.1, AMJ81341.1, gppA, AMJ81589.1, AMJ81686.1, ppk, AMJ81688.1, AMJ81689.1, AMJ81690.1, pstB, AMJ81692.1, AMJ81693.1, AMJ84715.1, AMJ84716.1, AMJ83768.1
Inorganic phosphate transmembrane transporter activity, and Ppx/GppA phosphatase: gppA, AMJ81589.1, AMJ81686.1, ppk, AMJ81688.1, AMJ81689.1, AMJ81690.1, pstB, AMJ81692.1, AMJ81693.1
Phosphate ion transmembrane transport, and PBP domain: AMJ81589.1, AMJ81689.1, AMJ81690.1, pstB, AMJ81692.1
Mixed, incl. Methylthiotransferase, conserved site, and Outer membrane protein/outer membrane enzyme PagP, beta-barrel: AMJ80974.1, AMJ81341.1, AMJ84715.1, AMJ84716.1, AMJ83768.1
Protein export: secB, secF, ffh, AMJ82705.1, secF-2, secD, yajC, secA, ftsY, secE, yidC
Mixed, incl. Hydrocarbon metabolic process, and ABC transporter, phosphonate, periplasmic substrate-binding protein: AMJ84771.1, AMJ83378.1, AMJ83380.1, AMJ84045.1, AMJ84046.1, AMJ84047.1, AMJ84048.1
Protein export: secF, ffh, AMJ82705.1, ftsY, secE, yidC
Mostly uncharacterized, incl. cyclic-di-GMP binding, and Tetratricopeptide-like helical domain superfamily: AMJ80980.1, AMJ80981.1, AMJ84623.1, AMJ81493.1, AMJ81507.1, AMJ84636.1, AMJ81514.1, AMJ81524.1, AMJ81565.1, AMJ81583.1, AMJ81759.1, AMJ81761.1, AMJ81846.1, AMJ81847.1, AMJ81848.1, AMJ81863.1, AMJ81954.1, AMJ82101.1, AMJ82112.1, AMJ82119.1, AMJ82120.1, AMJ82128.1, AMJ82129.1, AMJ82130.1, AMJ82214.1, AMJ82234.1, AMJ82264.1, AMJ82433.1, AMJ82460.1, AMJ82541.1, AMJ82547.1, AMJ82589.1, AMJ82590.1, AMJ82595.1, AMJ82612.1, AMJ82694.1, AMJ82764.1, AMJ82789.1, AMJ82808.1, AMJ82825.1, AMJ82965.1, AMJ83016.1, AMJ83100.1, AMJ83206.1, AMJ83207.1, AMJ83208.1, AMJ83299.1, AMJ83328.1, AMJ83436.1, AMJ83470.1, AMJ83478.1, AMJ83747.1, AMJ83954.1, AMJ84816.1, AMJ83981.1, AMJ84049.1, AMJ84158.1, AMJ84481.1
Mostly uncharacterized, incl. cyclic-di-GMP binding, and Cell aggregation: AMJ80980.1, AMJ80981.1, AMJ84623.1, AMJ81493.1, AMJ81507.1, AMJ84636.1, AMJ81514.1, AMJ81524.1, AMJ81565.1, AMJ81583.1, AMJ81759.1, AMJ81761.1, AMJ81846.1, AMJ81847.1, AMJ81848.1, AMJ81863.1, AMJ81954.1, AMJ82101.1, AMJ82112.1, AMJ82120.1, AMJ82214.1, AMJ82264.1, AMJ82433.1, AMJ82460.1, AMJ82541.1, AMJ82547.1, AMJ82589.1, AMJ82590.1, AMJ82595.1, AMJ82612.1, AMJ82694.1, AMJ82764.1, AMJ82789.1, AMJ82808.1, AMJ82825.1, AMJ82965.1, AMJ83100.1, AMJ83206.1, AMJ83207.1, AMJ83208.1, AMJ83299.1, AMJ83328.1, AMJ83436.1, AMJ83470.1, AMJ83478.1, AMJ83747.1, AMJ83954.1, AMJ84816.1, AMJ83981.1, AMJ84049.1, AMJ84158.1, AMJ84481.1
Mixed, incl. cyclic-di-GMP binding, and Cell aggregation: AMJ81507.1, AMJ84636.1, AMJ81514.1, AMJ81524.1, AMJ81583.1, AMJ81759.1, AMJ81761.1, AMJ81846.1, AMJ81847.1, AMJ81848.1, AMJ81954.1, AMJ82101.1, AMJ82120.1, AMJ82433.1, AMJ82460.1, AMJ82541.1, AMJ82547.1, AMJ82589.1, AMJ82590.1, AMJ82612.1, AMJ82764.1, AMJ82789.1, AMJ82808.1, AMJ82825.1, AMJ82965.1, AMJ83100.1, AMJ83206.1, AMJ83207.1, AMJ83208.1, AMJ83299.1, AMJ83328.1, AMJ83470.1, AMJ83478.1, AMJ83747.1, AMJ83981.1, AMJ84158.1
Mixed, incl. PilZ domain, and FlgO domain: AMJ81507.1, AMJ84636.1, AMJ81514.1, AMJ81524.1, AMJ81761.1, AMJ81848.1, AMJ82120.1, AMJ82433.1, AMJ82460.1, AMJ82541.1, AMJ82547.1, AMJ82589.1, AMJ82590.1, AMJ82612.1, AMJ82764.1, AMJ82789.1, AMJ82808.1, AMJ82825.1, AMJ82965.1, AMJ83100.1, AMJ83206.1, AMJ83207.1, AMJ83208.1, AMJ83299.1, AMJ83328.1, AMJ83470.1, AMJ83478.1, AMJ83747.1, AMJ83981.1, AMJ84158.1
Mixed, incl. FlgO domain, and PilZ domain: AMJ81507.1, AMJ84636.1, AMJ81761.1, AMJ81848.1, AMJ82120.1, AMJ82433.1, AMJ82460.1, AMJ82541.1, AMJ82547.1, AMJ82589.1, AMJ82590.1, AMJ82612.1, AMJ82764.1, AMJ82789.1, AMJ82825.1, AMJ82965.1, AMJ83100.1, AMJ83206.1, AMJ83207.1, AMJ83208.1, AMJ83328.1, AMJ83478.1, AMJ83747.1, AMJ83981.1, AMJ84158.1
Mixed, incl. FlgO domain, and PilZ domain: AMJ81507.1, AMJ84636.1, AMJ81848.1, AMJ82120.1, AMJ82433.1, AMJ82541.1, AMJ82547.1, AMJ82612.1, AMJ82764.1, AMJ82825.1, AMJ82965.1, AMJ83100.1, AMJ83206.1, AMJ83207.1, AMJ83208.1, AMJ83328.1, AMJ83478.1, AMJ83747.1, AMJ84158.1
Mixed, incl. PilZ domain, and Yip1 domain: AMJ81507.1, AMJ84636.1, AMJ81848.1, AMJ82120.1, AMJ82433.1, AMJ82541.1, AMJ82612.1, AMJ82764.1, AMJ82965.1, AMJ83478.1, AMJ83747.1
Mixed, incl. Beta-lactamase activity, and DNA topoisomerase type I (single strand cut, ATP-independent) activity: AMJ81507.1, AMJ84636.1, AMJ82764.1, AMJ82965.1, AMJ83478.1, AMJ83747.1
Mixed, incl. FlgO domain, and Sel1-like repeat: AMJ82547.1, AMJ82825.1, AMJ83206.1, AMJ83207.1, AMJ83208.1, AMJ83328.1, AMJ84158.1
PEP-CTERM system TPR-repeat lipoprotein, putative, and PilZ domain: AMJ81514.1, AMJ81524.1, AMJ82808.1, AMJ83299.1, AMJ83470.1
Mixed, incl. Outer membrane protein, bacterial, and PAS fold-4: AMJ81583.1, AMJ81759.1, AMJ81846.1, AMJ81847.1, AMJ81954.1, AMJ82101.1
Mostly uncharacterized, incl. Regulation of protein targeting, and Acetyltransferase (GNAT) domain: AMJ80980.1, AMJ80981.1, AMJ84623.1, AMJ81493.1, AMJ81565.1, AMJ81863.1, AMJ82214.1, AMJ83436.1, AMJ83954.1, AMJ84816.1, AMJ84481.1
Mixed, incl. Metal-dependent hydrolase HDOD, and Hydrolase activity, hydrolyzing O-glycosyl compounds: AMJ84623.1, AMJ81863.1, AMJ82214.1, AMJ83954.1, AMJ84816.1
Mixed, incl. Carbon fixation, and TerB-like: AMJ82148.1, AMJ82149.1, AMJ82150.1, AMJ82151.1, AMJ82152.1
